Organism: Pseudodesulfovibrio aespoeensis Aspo-2. Proteins placed by automatic annotation (unreviewed entries).

Member: purine-nucleoside phosphorylase (EC 2.4.2.1). Genes: Daes_1495 (E6VWK8)
  a purine D-ribonucleoside + phosphate = a purine nucleobase + alpha-D-ribose 1-phosphate [RHEA:19805]
Other members. Genes: Daes_2085 (E6VS47)

Pathway: purine nucleoside salvage (purine metabolism) in Pseudodesulfovibrio aespoeensis Aspo-2.
